Selenocompound metabolism in unclassified Dialister (metagenomic species pangenome msp_0834)
Subsystem of Gut microbiome atlas model msp_0834, a genome-scale metabolic model of unclassified Dialister (metagenomic species pangenome msp_0834). It holds 5 reactions.
The model file names no subsystems; reactions are grouped by the subsystem or pathway that their identifiers have in BiGG, VMH, KEGG or MetaCyc, so a group may be only a fragment of its pathway.

reaction | equation | compartment | EC | gene rule | PMID
rxn03263: Selenomethionine methanethiol-lyase (deaminating) | H2O + Selenomethionine <=> NH3 + 2-Oxobutyrate + Methaneselenol | cytosol | 4.4.1.11 | - | -
rxn03383: O-Succinyl-L-homoserine succinate-lyase (adding cysteine) | Selenocysteine + O-Succinylhomoserine <=> Succinate + H+ + Selenocystathionine | cytosol | 2.5.1.48 | - | -
rxn03379: Selenocystathionine L-homocysteine-lyase (deaminating) | H2O + Selenocystathionine => NH3 + Pyruvate + Selenohomocysteine | cytosol | 4.4.1.8 | - | -
rxn06820: O-Phosphorylhomoserine succinate-lyase (adding cysteine) | Selenocysteine + O-Phosphorylhomoserine <=> Phosphate + H+ + Selenocystathionine | cytosol | 2.5.1.48 | - | -
rxn11571: Hydrogen selenide:NADP+ oxidoreductase | 3 NADPH + 3 H+ + Selenite => 3 H2O + 3 NADP + Selenide | cytosol | 1.8.1.- | - | -